# Peroxisome - Drosophila navojoa
KEGG pathway dnv04146
Organism: Drosophila navojoa (Eukaryotes > Animals > Insects > Diptera)
Derived from the reference map by orthology, which does not show that the pathway is active here.
Class: Cellular Processes > Transport and catabolism

Peroxisomes are essential organelles that play a key role in redox signalling and lipid homeostasis. They contribute to many crucial metabolic processes such as fatty acid oxidation, biosynthesis of ether lipids and free radical detoxification. The biogenesis of peroxisomes starts with the early peroxins PEX3, PEX16 and PEX19 and proceeds via several steps. The import of membrane proteins into peroxisomes needs PEX19 for recognition, targeting and insertion via docking at PEX3. Matrix proteins in the cytosol are recognized by peroxisomal targeting signals (PTS) and transported to the docking complex at the peroxisomal membrane. Peroxisomes' deficiencies lead to severe and often fatal inherited peroxisomal disorders (PD). PDs are usually classified in two groups. The first group is disorders of peroxisome biogenesis which include Zellweger syndrome, and the second group is single peroxisomal enzyme deficiencies.

Interactions and regulation (reference wiring, genes placed by orthology)
* Pex1 is linked to Pex6 (relation type not given).
* Pex7 is linked to Pex5 (relation type not given).
* Pex5 is linked to Pex14 (relation type not given).
* Pex13 is linked to Pex14 (relation type not given).

Genes
* Pex16 (108652216): peroxisomal membrane protein PEX16 [K13335]
* Pex3 (108651437): peroxisomal biogenesis factor 3 [K13336]
* Pex19 (108649783): peroxisomal biogenesis factor 19 [K13337]
* Abcd3 (108656381): ATP-binding cassette sub-family D member 3 [K05677; EC 7.6.2.4]
* Pex1 (108651227): peroxisome biogenesis factor 1 [K13338; EC 3.6.4.-]
* Pex6 (115565353): peroxisome assembly factor 2 isoform X1 [K13339; EC 3.6.4.-]
* Pex7 (108652381): peroxisomal targeting signal 2 receptor isoform X1 [K13341]
* Pex5 (108656893): peroxisomal targeting signal 1 receptor [K13342]
* Pex14 (108650209): peroxisomal membrane protein PEX14 [K13343]
* Pex13 (108654587): probable peroxisomal membrane protein PEX13 [K13344]
* Pex12 (115562048): peroxisome assembly protein 12 [K13345]
* Pex10 (108651043): peroxisome biogenesis factor 10 [K13346; EC 2.3.2.27]
* Pex2 (108651455): peroxisome biogenesis factor 2 [K06664; EC 2.3.2.27, 2.3.2.36]
* 108651769: peroxisomal membrane protein 2 [K13347]
* 108652370: mpv17-like protein 2 [K13348]
* 108657195: mpv17-like protein isoform X1 [K13348]
* 108657197: protein sym1 [K13348]
* Mpv17 (108655986): mpv17-like protein [K13348]
* 108652268: mpv17-like protein 2 [K13348]
* 108656402: mpv17-like protein 2 [K13348]
* plh (108658539): mpv17-like protein [K13349]
* 115563894: mpv17-like protein isoform X1 [K13349]
* Pex11ab (108654449): peroxisomal membrane protein 11B [K13352]
* Pex11c (108659926): peroxisomal membrane protein 11C isoform X1 [K13353]
* PMP34 (108651899): peroxisomal membrane protein PMP34 [K13354]
* Hacl (108654972): 2-hydroxyacyl-CoA lyase 1 [K12261; EC 4.1.2.63]
* Amacr (108649821): alpha-methylacyl-CoA racemase [K01796; EC 5.1.99.4]
* Acox57D-d (108654923): probable peroxisomal acyl-coenzyme A oxidase 1 [K00232; EC 1.3.3.6]
* Acox57D-p (108654924): probable peroxisomal acyl-coenzyme A oxidase 1 [K00232; EC 1.3.3.6]
* 108654925: probable peroxisomal acyl-coenzyme A oxidase 1 [K00232; EC 1.3.3.6]
* ACOX1 (108654890): probable peroxisomal acyl-coenzyme A oxidase 1 [K00232; EC 1.3.3.6]
* Acox3 (115562872): peroxisomal acyl-coenzyme A oxidase 3 isoform X1 [K00232; EC 1.3.3.6]
* 115565067: probable peroxisomal acyl-coenzyme A oxidase 1 [K00232; EC 1.3.3.6]
* 115563758: peroxisomal acyl-coenzyme A oxidase 3 [K00232; EC 1.3.3.6]
* Mfe2 (108656784): peroxisomal multifunctional enzyme type 2 [K12405; EC 1.1.1.-, 4.2.1.107, 4.2.1.119]
* 115564109: non-specific lipid-transfer protein [K08764; EC 2.3.1.176]
* ScpX (115564111): non-specific lipid-transfer protein-like [K08764; EC 2.3.1.176]
* 108656263: delta(3,5)-Delta(2,4)-dienoyl-CoA isomerase, mitochondrial [K12663; EC 5.3.3.21]
* 115564164: long-chain-fatty-acid--CoA ligase 5 isoform X1 [K01897; EC 6.2.1.3]
* Acsl (115565151): long-chain-fatty-acid--CoA ligase 3 [K01897; EC 6.2.1.3]
* Dci (108651990): enoyl-CoA delta isomerase 2, mitochondrial [K13239; EC 5.3.3.8]
* 108656142: enoyl-CoA delta isomerase 2, mitochondrial [K13239; EC 5.3.3.8]
* 108649827: nucleoside diphosphate-linked moiety X motif 19 [K13355; EC 3.6.1.77]
* 108658276: nucleoside diphosphate-linked moiety X motif 19 [K13355; EC 3.6.1.77]
* 108658442: nucleoside diphosphate-linked moiety X motif 19 isoform X1 [K13355; EC 3.6.1.77]
* 115562847: carnitine O-acetyltransferase-like [K00624; EC 2.3.1.7]
* 115562849: carnitine O-acetyltransferase-like [K00624; EC 2.3.1.7]
* CROT (108651568): peroxisomal carnitine O-octanoyltransferase [K05940; EC 2.3.1.137]
* Gnpat (108660070): dihydroxyacetone phosphate acyltransferase [K00649; EC 2.3.1.42]
* Agps (108652827): alkyldihydroxyacetonephosphate synthase [K00803; EC 2.5.1.26]
* 115565174: putative fatty acyl-CoA reductase CG5065 [K13356; EC 1.2.1.84]
* 108652917: fatty acyl-CoA reductase wat-like [K13356; EC 1.2.1.84]
* 108660231: putative fatty acyl-CoA reductase CG5065 [K13356; EC 1.2.1.84]
* 115563835: fatty acyl-CoA reductase wat-like [K13356; EC 1.2.1.84]
* FarO (115564598): fatty acyl-CoA reductase 1 [K13356; EC 1.2.1.84]
* 108653186: putative fatty acyl-CoA reductase CG5065 [K13356; EC 1.2.1.84]
* 108653644: putative fatty acyl-CoA reductase CG5065 [K13356; EC 1.2.1.84]
* 108653647: putative fatty acyl-CoA reductase CG8306 [K13356; EC 1.2.1.84]
* 108650176: fatty acyl-CoA reductase wat isoform X1 [K13356; EC 1.2.1.84]
* 115565037: fatty acyl-CoA reductase wat-like [K13356; EC 1.2.1.84]
* wat (115564375): fatty acyl-CoA reductase wat [K13356; EC 1.2.1.84]
* 108653911: putative fatty acyl-CoA reductase CG5065 [K13356; EC 1.2.1.84]
* Mvk (108653611): mevalonate kinase [K00869; EC 2.7.1.36]
* Pmvk (115563204): probable phosphomevalonate kinase [K13273; EC 2.7.4.2]
* Agxt (108656215): serine--pyruvate aminotransferase, mitochondrial [K00830; EC 2.6.1.44, 2.6.1.45, 2.6.1.51]
* Daao2 (108649751): D-aspartate oxidase [K00273; EC 1.4.3.3]
* Daao1 (108654433): D-aspartate oxidase [K00272; EC 1.4.3.1]
* Idh (108652226): isocitrate dehydrogenase [NADP] cytoplasmic isoform X1 [K00031; EC 1.1.1.42]
* Hmgcl (115562989): hydroxymethylglutaryl-CoA lyase, mitochondrial [K01640; EC 4.1.3.4]
* 108652996: peroxisomal (S)-2-hydroxy-acid oxidase GLO3 [K11517; EC 1.1.3.15]
* Hao (115564612): peroxisomal (S)-2-hydroxy-acid oxidase GLO5-like [K11517; EC 1.1.3.15]
* Cat (108650552): catalase [K03781; EC 1.11.1.6]
* CatB (115562790): catalase [K03781; EC 1.11.1.6]
* Prx5 (108650112): peroxiredoxin-5, mitochondrial [K11187; EC 1.11.1.24]
* Sod3 (108654910): extracellular superoxide dismutase [Cu-Zn] isoform X1 [K04565; EC 1.15.1.1]
* Sodq (108660206): uncharacterized protein LOC108660206 [K04565; EC 1.15.1.1]
* Sod1 (108650704): superoxide dismutase [Cu-Zn] [K04565; EC 1.15.1.1]
* Sod2 (108653873): superoxide dismutase [Mn], mitochondrial [K04564; EC 1.15.1.1]
* Prx1 (108651984): peroxiredoxin 1 [K13279; EC 1.11.1.24]
* Prx2 (108656184): peroxiredoxin 1 [K13279; EC 1.11.1.24]
* ry (108657347): xanthine dehydrogenase isoform X1 [K00106; EC 1.17.1.4, 1.17.3.2]
* 108660187: indole-3-acetaldehyde oxidase-like isoform X1 [K00106; EC 1.17.1.4, 1.17.3.2]
* AOX2 (108660287): aldehyde oxidase 4 [K00106; EC 1.17.1.4, 1.17.3.2]
* Dhrs4 (108651200): dehydrogenase/reductase SDR family member 4 [K11147; EC 1.1.-.-]
